# Phosphotransferase system (PTS) - Tessaracoccus flavus
KEGG pathway tfl02060
Organism: Tessaracoccus flavus (Prokaryotes > Bacteria > Actinomycetota > Tessaracoccus)
The steps and any description are KEGG's general ones. This genome's genes are matched to them by orthology.
Class: Environmental Information Processing > Membrane transport

## Interactions and regulation (reference wiring, genes placed by orthology)
* RPIT_07950 [ptsI]/RPIT_02065 [ptsI] activates RPIT_01270 [ptsH]/RPIT_02060 [ptsH] by phosphorylation.
* RPIT_01270 [ptsH]/RPIT_02060 [ptsH] activates RPIT_05945 [crr] and RPIT_05570 [bglF] by phosphorylation.
* RPIT_05945 [crr] is linked to D-Glucose 6-phosphate (relation type not given).
* RPIT_05945 [crr] is linked to Maltose 6'-phosphate/D-Glucose 6-phosphate (relation type not given).
* RPIT_05570 [bglF] is linked to Arbutin 6-phosphate/Salicin 6-phosphate (relation type not given).
* RPIT_05945 [crr] is linked to Arbutin 6-phosphate/Salicin 6-phosphate/6-Phospho-beta-D-glucosyl-(1,4)-D-glucose (relation type not given).
* RPIT_05945 [crr] is linked to N-Acetylmuramic acid 6-phosphate (relation type not given).
* RPIT_05945 [crr] is linked to alpha,alpha'-Trehalose 6-phosphate (relation type not given).
* RPIT_07950 [ptsI]/RPIT_02065 [ptsI] activates RPIT_05575 [fruB]/RPIT_01270 [ptsH]/RPIT_02060 [ptsH] by phosphorylation.
* D-Glucose is linked to RPIT_05945 [crr] (relation type not given).
* RPIT_14360 [fruK] is linked to beta-D-Fructose 1,6-bisphosphate (relation type not given).
* Maltose/D-Glucose is linked to RPIT_05945 [crr] (relation type not given).
* Arbutin/Salicin is linked to RPIT_05570 [bglF] (relation type not given).
* Arbutin/Salicin/Cellobiose is linked to RPIT_05945 [crr] (relation type not given).
* alpha,alpha-Trehalose is linked to RPIT_05945 [crr] (relation type not given).
* N-Acetylmuramate is linked to RPIT_05945 [crr] (relation type not given).

## Genes
* RPIT_07950: phosphoenolpyruvate--protein phosphotransferase [K08483; EC 2.7.3.9]
* RPIT_02065: phosphoenolpyruvate--protein phosphotransferase [K08483; EC 2.7.3.9]
* RPIT_01270: HPr family phosphocarrier protein [K02784]
* RPIT_02060: HPr family phosphocarrier protein [K02784]
* RPIT_05945: hypothetical protein [K02777; EC 2.7.1.-]
* RPIT_05570: PTS sugar transporter subunit IIABC [K02757; EC 2.7.1.-]
* RPIT_05575: phosphoenolpyruvate--protein phosphotransferase [K23993; EC 2.7.3.9, 2.7.1.202]
* RPIT_14360: hypothetical protein [K00882; EC 2.7.1.56]
